MapMan bin: Cell division > cell cycle organisation > cell cycle control > regulatory helicase (RTEL)
Species: Glycine max
Database: MapMan bin assignment (MapMan store resource 533)
Identifier: 13.2.1.7
Parent bin: Cell division > cell cycle organisation > cell cycle control

Genes assigned to this bin (1):
- LOC100792904 (regulator of telomere elongation helicase 1 homolog)
